Lipoprotein biosynthesis (signal peptide cleavage) in Pantoea rodasii

Class: Protein modification. Proteins placed by automatic annotation (unreviewed entries).

Other members. Genes: lspA (PRCB_26595, A0A2M9W587)
